Plant reproduction > gametogenesis > female gametophyt > RNA helicase (MAA3)
Glycine max, MapMan bin assignment (MapMan store resource 533)

Identifier: 28.2.3.3
Parent bin: Plant reproduction > gametogenesis > female gametophyt

Genes assigned to this bin (1):
- LOC100804610 (probable helicase MAGATAMA 3)
